1,6-anhydro-N-acetylmuramate degradation in Flavobacterium segetis

Class: Amino-sugar metabolism. Proteins placed by automatic annotation (unreviewed entries).

Member: anhydro-N-acetylmuramic acid kinase (EC 2.7.1.170). Genes: anmK (SAMN05444396_10856, A0A1M5ITD4)
  1,6-anhydro-N-acetyl-beta-muramate + ATP + H2O = N-acetyl-D-muramate 6-phosphate + ADP + H(+) [RHEA:24952]
